One carbon pool by folate - Bacteroides nordii
KEGG pathway bno00670
Organism: Bacteroides nordii (Prokaryotes > Bacteria > Bacteroidota > Bacteroides)
Derived from the reference map by orthology, which does not show that the pathway is active here.
Class: Metabolism > Metabolism of cofactors and vitamins

[C1-unit interconversion, prokaryotes (module M00140, complete in this genome)]
Step 1: Tetrahydrofolate <=> 5,10-Methylenetetrahydrofolate. 5,10-Methylenetetrahydrofolate + Glycine + H2O <=> Tetrahydrofolate + L-Serine (R00945, EC 2.1.2.1). Catalysed by glycine hydroxymethyltransferase: K8P02_08210.
Step 2: 5,10-Methylenetetrahydrofolate <=> 5,10-Methenyltetrahydrofolate. 5,10-Methylenetetrahydrofolate + NADP+ <=> 5,10-Methenyltetrahydrofolate + NADPH (R01220, EC 1.5.1.5). Catalysed by methylenetetrahydrofolate dehydrogenase (NADP+) / methenyltetrahydrofolate cyclohydrolase: folD (K8P02_11665).
Step 3: 5,10-Methenyltetrahydrofolate <=> 10-Formyltetrahydrofolate. 5,10-Methenyltetrahydrofolate + H2O <=> 10-Formyltetrahydrofolate + H+ (R01655, EC 3.5.4.9). Catalysed by methylenetetrahydrofolate dehydrogenase (NADP+) / methenyltetrahydrofolate cyclohydrolase: folD; methenyltetrahydrofolate cyclohydrolase: K8P02_15585.
Step 4: 10-Formyltetrahydrofolate <=> Tetrahydrofolate. Tetrahydrofolate + Formate + ATP <=> ADP + Orthophosphate + 10-Formyltetrahydrofolate (R00943, EC 6.3.4.3). Catalysed by formate--tetrahydrofolate ligase: K8P02_08220.

[Methionine degradation (module M00035, partly present)]
Step 1: L-Methionine => S-Adenosyl-L-methionine. Orthophosphate + Diphosphate + S-Adenosyl-L-methionine <=> ATP + L-Methionine + H2O (R00177, EC 2.5.1.6). Catalysed by S-adenosylmethionine synthetase: metK (K8P02_18595).
Step 2: S-Adenosyl-L-methionine => S-Adenosyl-L-homocysteine. S-Adenosyl-L-methionine + DNA cytosine <=> S-Adenosyl-L-homocysteine + 5-Methylcytosine in DNA (R04858, EC 2.1.1.37). Catalysed by DNA (cytosine-5)-methyltransferase 1: K8P02_12180.
Step 3: S-Adenosyl-L-homocysteine => L-Homocysteine. S-Adenosyl-L-homocysteine + H2O <=> Adenosine + L-Homocysteine (R00192, EC 3.13.2.1). Catalysed by adenosylhomocysteinase: ahcY (K8P02_17090).
Step 4: L-Serine + L-Homocysteine => L-Cystathionine. Reaction R01290. No gene is listed for this step.

[Further reactions]
  5-Methyltetrahydrofolate <=> Tetrahydrofolate. 5-Methyltetrahydrofolate + L-Homocysteine <=> Tetrahydrofolate + L-Methionine (R00946, EC 2.1.1.13). Catalysed by 5-methyltetrahydrofolate--homocysteine methyltransferase: metH (K8P02_04170).
  Tetrahydrofolate <=> 5,10-Methylenetetrahydrofolate. [Protein]-S8-aminomethyldihydrolipoyllysine + Tetrahydrofolate <=> Dihydrolipoylprotein + 5,10-Methylenetetrahydrofolate + Ammonia (R04125, EC 2.1.2.10). Catalysed by glycine cleavage system T protein (aminomethyltransferase): gcvT (K8P02_03205).
  5,10-Methylenetetrahydrofolate <=> Dihydrofolate. dUMP + 5,10-Methylenetetrahydrofolate <=> Dihydrofolate + dTMP (R02101, EC 2.1.1.45). Catalysed by thymidylate synthase: K8P02_01480.
  Dihydrofolate <=> Tetrahydrofolate. Tetrahydrofolate + NAD+ <=> Dihydrofolate + NADH + H+ (R00936, EC 1.5.1.3). Catalysed by dihydrofolate reductase: K8P02_01475.
  Dihydrofolate <=> Tetrahydrofolate. Tetrahydrofolate + NADP+ <=> Dihydrofolate + NADPH + H+ (R00939, EC 1.5.1.3). Catalysed by dihydrofolate reductase: K8P02_01475.
  5,10-Methylenetetrahydrofolate => 5-Methyltetrahydrofolate. 5-Methyltetrahydrofolate + NAD+ <=> 5,10-Methylenetetrahydrofolate + NADH + H+ (R07168, EC 1.5.1.54). Catalysed by methylenetetrahydrofolate reductase (NADH): metF (K8P02_15250).
  5,10-Methenyltetrahydrofolate => Folinic acid. Folinic acid <=> 5,10-Methenyltetrahydrofolate + H2O (R02300, EC 2.1.2.10). Catalysed by glycine cleavage system T protein (aminomethyltransferase): gcvT.
  Folinic acid => 5,10-Methenyltetrahydrofolate. ATP + Folinic acid + H+ <=> ADP + Orthophosphate + 5,10-Methenyltetrahydrofolate (R02301, EC 6.3.3.2). Catalysed by glutamate formiminotransferase / 5-formyltetrahydrofolate cyclo-ligase: ftcD (K8P02_15595); 5-formyltetrahydrofolate cyclo-ligase: K8P02_01555.
  5-Formiminotetrahydrofolate <=> Tetrahydrofolate. 5-Formiminotetrahydrofolate + L-Glutamate <=> Tetrahydrofolate + N-Formimino-L-glutamate (R02287, EC 2.1.2.5). Catalysed by glutamate formiminotransferase / 5-formyltetrahydrofolate cyclo-ligase: ftcD.
  5,10-Methenyltetrahydrofolate => Tetrahydrofolate. 5'-Phosphoribosylglycinamide + 5,10-Methenyltetrahydrofolate + H2O <=> 5'-Phosphoribosyl-N-formylglycinamide + Tetrahydrofolate (R04326, EC 2.1.2.2). Catalysed by phosphoribosylglycinamide formyltransferase 1: purN (K8P02_19290).
  Folinic acid => Tetrahydrofolate. Folinic acid + L-Glutamate <=> Tetrahydrofolate + N-Formyl-L-glutamate (R03189, EC 2.1.2.5). Catalysed by glutamate formiminotransferase / 5-formyltetrahydrofolate cyclo-ligase: ftcD.
  10-Formyltetrahydrofolate => Tetrahydrofolate. 10-Formyltetrahydrofolate + H2O <=> Formate + Tetrahydrofolate (R00944, EC 3.5.1.10). Catalysed by formyltetrahydrofolate deformylase: purU (K8P02_10510).
  10-Formyltetrahydrofolate <=> Tetrahydrofolate. 10-Formyltetrahydrofolate + 5'-Phosphoribosylglycinamide <=> Tetrahydrofolate + 5'-Phosphoribosyl-N-formylglycinamide (R04325, EC 2.1.2.2). Catalysed by phosphoribosylglycinamide formyltransferase 1: purN.
  10-Formyltetrahydrofolate <=> Tetrahydrofolate. 10-Formyltetrahydrofolate + 1-(5'-Phosphoribosyl)-5-amino-4-imidazolecarboxamide <=> Tetrahydrofolate + 1-(5'-Phosphoribosyl)-5-formamido-4-imidazolecarboxamide (R04560, EC 2.1.2.3). Catalysed by phosphoribosylaminoimidazolecarboxamide formyltransferase / IMP cyclohydrolase: K8P02_06265, purH (K8P02_15295).
  Folate => Tetrahydrofolate. Tetrahydrofolate + 2 NAD+ <=> Folate + 2 NADH + 2 H+ (R00937, EC 1.5.1.3). Catalysed by dihydrofolate reductase: K8P02_01475.
  Folate => Tetrahydrofolate. Tetrahydrofolate + 2 NADP+ <=> Folate + 2 NADPH + 2 H+ (R00940, EC 1.5.1.3). Catalysed by dihydrofolate reductase: K8P02_01475.
  Folate <=> Dihydrofolate. Dihydrofolate + NAD+ <=> Folate + NADH + H+ (R02235, EC 1.5.1.3). Catalysed by dihydrofolate reductase: K8P02_01475.
  Folate <=> Dihydrofolate. Dihydrofolate + NADP+ <=> Folate + NADPH + H+ (R02236, EC 1.5.1.3). Catalysed by dihydrofolate reductase: K8P02_01475.

[Other genes on the map]
  gcvP (K8P02_08540): aminomethyl-transferring glycine dehydrogenase [K00281; EC 1.4.4.2]
  lpdA (K8P02_04670): dihydrolipoyl dehydrogenase [K00382; EC 1.8.1.4]
  lpdA (K8P02_18235): dihydrolipoyl dehydrogenase [K00382; EC 1.8.1.4]
  gcvH (K8P02_16795): glycine cleavage system protein GcvH [K02437]

[Modules complete in this genome]
  Tetrahydrofolate biosynthesis, GTP => THF (M00126)
  C1-unit interconversion, prokaryotes (M00140)
  Glycine cleavage system (M00621)
